A KEGG organism pathway
Organism: Acipenser ruthenus (sterlet) (Eukaryotes > Animals > Fishes > other Actinopterygii)
Projected from a reference pathway through KEGG orthologs, so not all of it need apply to this organism.

Reactions
- beta-Carotene => Retinal. beta-Carotene + Oxygen <=> 2 Retinal (R00032, EC 1.13.11.63). Catalysed by beta-carotene 15,15'-dioxygenase: bco1l (117424349), bco1 (117425608).
- Retinal => Retinoate. Retinal + NAD+ + H2O <=> Retinoate + NADH + H+ (R02123, EC 1.2.1.36). Catalysed by retinal dehydrogenase: 117421379, 117427647, aldh1a2 (117429112), 117429182, 117962922.
- Retinoate => all-trans-Retinoyl-beta-glucuronide. Retinoate + UDP-glucuronate <=> all-trans-Retinoyl-beta-glucuronide + UDP (R02902, EC 2.4.1.17). Catalysed by glucuronosyltransferase: 117401674, 117401702, 117404248, 117404458, 117404702, 117404704, 117407789, 117409418, 117411718, 117418529, 117426343, 117962598, 117971263.
- Retinoate => all-trans-18-Hydroxyretinoic acid. Retinoate + [Reduced NADPH---hemoprotein reductase] + Oxygen <=> all-trans-18-Hydroxyretinoic acid + [Oxidized NADPH---hemoprotein reductase] + H2O (R08390, EC 1.14.14.1, 1.14.14.-). Catalysed by cytochrome P450 family 3 subfamily A: 117405680, 117418522, 117431525; cytochrome P450 family 26 subfamily B: 117409199.
- Retinoate => all-trans-5,6-Epoxyretinoic acid. Retinoate + NADPH + H+ + Oxygen <=> all-trans-5,6-Epoxyretinoic acid + NADP+ + H2O (R08391, EC 1.14.14.1). Catalysed by cytochrome P450 family 3 subfamily A: 117405680, 117418522, 117431525.
- Retinoate => all-trans-4-Hydroxyretinoic acid. Retinoate + [Reduced NADPH---hemoprotein reductase] + Oxygen <=> all-trans-4-Hydroxyretinoic acid + [Oxidized NADPH---hemoprotein reductase] + H2O (R08392, EC 1.14.14.1, 1.14.14.-). Catalysed by cytochrome P450 family 3 subfamily A: 117405680, 117418522, 117431525; cytochrome P450 family 26 subfamily B: 117409199.
- Retinal => Retinoate. Retinal + Oxygen + H2O <=> Retinoate + Hydrogen peroxide (R02125, EC 1.2.3.1). Catalysed by aldehyde oxidase: aox5 (117402944).
- 11-cis-Retinal <=> 11-cis-Retinol. 11-cis-Retinol + NAD+ <=> 11-cis-Retinal + NADH + H+ (R03048, EC 1.1.1.315, 1.1.1.-). Catalysed by 11-cis-retinol dehydrogenase / 3alpha-hydroxysteroid dehydrogenase: 117401139, 117966981.
- 11-cis-Retinol => 11-cis-Retinyl palmitate. Palmitoyl-CoA + 11-cis-Retinol <=> CoA + 11-cis-Retinyl palmitate (R08381, EC 2.3.1.76). Catalysed by diacylglycerol O-acyltransferase 1: 117399315, 117425628, dgat1a (117435281).
- 11-cis-Retinol => 11-cis-Retinyl palmitate. Palmitoylphosphatidylcholine + 11-cis-Retinol <=> 11-cis-Retinyl palmitate + 2-Acyl-sn-glycero-3-phosphocholine (R08389, EC 2.3.1.135). Catalysed by phosphatidylcholine-retinol O-acyltransferase: 117409620, 117420592, 117420657.
- 9-cis-Retinol <=> 9-cis-Retinal. 9-cis-Retinol + NAD+ <=> 9-cis-Retinal + NADH + H+ (R08382, EC 1.1.1.315). Catalysed by 11-cis-retinol dehydrogenase / 3alpha-hydroxysteroid dehydrogenase: 117401139, 117966981.
- 9-cis-Retinal => 9-cis-Retinoic acid. 9-cis-Retinal + Oxygen + H2O <=> 9-cis-Retinoic acid + Hydrogen peroxide (R08384, EC 1.2.3.1). Catalysed by aldehyde oxidase: aox5.
- 9-cis-Retinal => 9-cis-Retinoic acid. 9-cis-Retinal + NAD+ + H2O <=> 9-cis-Retinoic acid + NADH + H+ (R08385, EC 1.2.1.36). Catalysed by retinal dehydrogenase: 117421379, 117427647, aldh1a2, 117429182, 117962922.
- 9-cis-Retinol <=> 9-cis-Retinal. 9-cis-Retinol + NADP+ <=> 9-cis-Retinal + NADPH + H+ (R08383, EC 1.1.1.-). Catalysed by retinol dehydrogenase 12: si:dkey-73n8.3 (117394821), 117395602, 117400088, 117419571, 117422035, 117429626, zgc:112332 (117435663), 117964271, 117971395.
- Retinol <=> Retinal. Retinol + NAD+ <=> Retinal + NADH + H+ (R02124, EC 1.1.1.1, 1.1.1.105). Catalysed by S-(hydroxymethyl)glutathione dehydrogenase / alcohol dehydrogenase: 117408703, 117420552, 117420553, 117420700, 117420756, 117421376, 117962758, 117972433; all-trans-retinol dehydrogenase (NAD+): sdr16c5b (117394815), 117403406, si:dkey-221h15.4 (117410685); dehydrogenase/reductase SDR family member 7C: 117423784, 117424728.
- Retinol => Retinyl ester. Acyl-CoA + Retinol <=> CoA + Retinyl ester (R02366, EC 2.3.1.76). Catalysed by diacylglycerol O-acyltransferase 1: 117399315, 117425628, dgat1a.
- Retinyl ester => Retinol. Retinyl palmitate + H2O <=> Retinol + Hexadecanoic acid (R02368, EC 3.1.1.-). Catalysed by patatin-like phospholipase domain-containing protein 4: 117406177.
- Retinol <=> Retinyl palmitate. Palmitoyl-CoA + Retinol <=> CoA + Retinyl palmitate (R02367, EC 2.3.1.76). Catalysed by diacylglycerol O-acyltransferase 1: 117399315, 117425628, dgat1a.
- Retinol => all-trans-13,14-Dihydroretinol. all-trans-13,14-Dihydroretinol + Acceptor <=> Retinol + Reduced acceptor (R07163, EC 1.3.99.23). Catalysed by all-trans-retinol 13,14-reductase: 117433256, si:ch1073-13h15.3 (117433513).
- Retinol <=> Retinal. Retinol + NADP+ <=> Retinal + NADPH + H+ (R08379, EC 1.1.1.300, 1.1.1.-). Catalysed by short-chain dehydrogenase/reductase 3: 117432364, 117963616; retinol dehydrogenase 8: zgc:109982 (117413287), 117970875; retinol dehydrogenase 12: si:dkey-73n8.3, 117395602, 117400088, 117419571, 117422035, 117429626, zgc:112332, 117964271, 117971395; retinol dehydrogenase 13: 117402903, 117410415.
- Retinol => Retinyl ester. Phosphatidylcholine + Retinol <=> 2-Acyl-sn-glycero-3-phosphocholine + Retinyl ester (R08387, EC 2.3.1.135). Catalysed by phosphatidylcholine-retinol O-acyltransferase: 117409620, 117420592, 117420657.
- Retinyl ester => 11-cis-Retinol. Retinyl ester + H2O <=> 11-cis-Retinol + Fatty acid (R08388, EC 3.1.1.64). Catalysed by retinoid isomerohydrolase / lutein isomerase: 117417355.
- Retinol => all-trans-3,4-Didehydroretinol. Retinol + 2 Reduced adrenal ferredoxin + 2 H+ + Oxygen <=> all-trans-3,4-Didehydroretinol + 2 Oxidized adrenal ferredoxin + 2 H2O (R11952, EC 1.14.19.53). Catalysed by all-trans-retinol 3,4-desaturase: cyp27c1 (117404920).

The pathway described above: Retinol metabolism - Acipenser ruthenus (sterlet)
KEGG pathway arut00830
Class: Metabolism > Metabolism of cofactors and vitamins
